NOD-like receptor signaling pathway - Anas platyrhynchos (mallard)
KEGG pathway apla04621
Organism: Anas platyrhynchos (mallard) (Eukaryotes > Animals > Birds > Anseriformes)
Derived from the reference map by orthology, which does not show that the pathway is active here.
Class: Organismal Systems > Immune system

[Interactions and regulation (reference wiring, genes placed by orthology)]
  SUGT1 activates NOD1.
  NOD1 activates ATG16L1 and RIPK2/101797616 [RIPK2].
  ATG16L1 binds ATG5 and ATG12.
  ATG16L1 activates GABARAPL2 group (GABARAPL2, GABARAPL1, MAP1LC3C, MAP1LC3B, MAP1LC3A, 113839860 [MAP1LC]).
  ATG12 activates GABARAPL2 group.
  ATG5 binds ATG12.
  ATG5 activates GABARAPL2 group.
  RIPK2/101797616 [RIPK2] activates TAB1/TAB2/TAB3 and TRAF3.
  TRAF3 activates IKBKE.
  IKBKE binds TBK1 and TANK.
  IKBKE activates IRF7 by phosphorylation.
  IRF7 activates 101798847 [IFNA] group (101798847 [IFNA], 101796052 [IFNA], 113840164 [IFNB], 113840166 [IFNB]).
  TAB1/TAB2/TAB3 binds MAP3K7.
  MAP3K7 activates CHUK/IKBKB, MAPK1, MAPK9/MAPK8/MAPK10 and MAPK13 group (MAPK13, MAPK14, MAPK11, MAPK12) by phosphorylation.
  CHUK/IKBKB phosphorylates NFKBIA.
  NFKBIA dissociates from NFKB1.
  NFKB1 activates IL18, IL6, IL8/101803817 [IL8]/106014932 [IL8], CCL26 and 101804649 [CAMP] group (101804649 [CAMP], 113839639 [CAMP], 119715806 [CAMP], 119716029 [CAMP], 119713072 [CAMP]).
  MAPK1 activates JUN by phosphorylation.
  JUN activates IL18, IL6, IL8/101803817 [IL8]/106014932 [IL8], CCL26 and 101804649 [CAMP] group.
  MAPK13 group activates JUN by phosphorylation.
  MAPK9/MAPK8/MAPK10 activates JUN by phosphorylation.
  SHARPIN activates RIPK2/101797616 [RIPK2] by ubiquitination.
  XIAP activates RIPK2/101797616 [RIPK2] by ubiquitination.
  BIRC2 activates RIPK2/101797616 [RIPK2] by ubiquitination.
  CARD9 activates RIPK2/101797616 [RIPK2].
  TRAF2/TRAF5/TRAF6 activates RIPK2/101797616 [RIPK2].
  TNFAIP3 activates RIPK2/101797616 [RIPK2].
  NLRX1 inhibits MAVS.
  MAVS activates TRAF3.
  ATP activates P2RX7.
  Calcium cation activates CASR/GPRC6A.
  CASR/GPRC6A activates PLCB2/PLCB4/PLCB1.
  PLCB2/PLCB4/PLCB1 activates D-myo-Inositol 1,4,5-trisphosphate.
  D-myo-Inositol 1,4,5-trisphosphate activates ITPR1/ITPR2/ITPR3.
  ITPR1/ITPR2/ITPR3 activates Calcium cation.
  RNASEL activates DHX33.
  DHX33 binds MAVS.
  MAVS binds MFN1/MFN2.
  CASP8/101803161 [CASP8] activates 101789899 [CASP1].
  CASP8/101803161 [CASP8] binds FADD.
  TLR4 activates TICAM1 and MYD88.
  TICAM1 activates IRF7.
  MYD88 activates IRAK4.
  IRAK4 binds TRAF6.
  101798847 [IFNA] group activates IFNAR1/IFNAR2.
  IFNAR1/IFNAR2 activates JAK1.
  JAK1 activates STAT1/STAT2.
  NAMPT activates CYBB.
  CYBB binds CYBA.
  L-Homocysteine activates CYBB.
  RIPK1 activates DNM1L.
  TXNIP binds TXN2/TXN.
  SUGT1 binds HSP90AA1.
  NFKBIA activates NFKB1 by dissociation.
  101789899 [CASP1] activates IL18.
  NLRP3 inhibits NFKB1.
  RHOA activates PKN2.
  STING1 activates TBK1.
  TBK1 activates IRF7 and NFKB1.
  NFKB1 activates 101798847 [IFNA] group.

[Genes]
  NOD1 (101803391): nucleotide-binding oligomerization domain-containing protein 1 [K08727]
  101797616: receptor-interacting serine/threonine-protein kinase 2 isoform X1 [K08846; EC 2.7.11.1]
  RIPK2 (101801807): receptor-interacting serine/threonine-protein kinase 2 [K08846; EC 2.7.11.1]
  CHUK (119717337): inhibitor of nuclear factor kappa-B kinase subunit alpha [K04467; EC 2.7.11.10]
  IKBKB (101790255): inhibitor of nuclear factor kappa-B kinase subunit beta isoform X1 [K07209; EC 2.7.11.10]
  NFKBIA (101791396): NF-kappa-B inhibitor alpha [K04734]
  NFKB1 (101803431): nuclear factor NF-kappa-B p105 subunit [K02580]
  IL18 (101802715): interleukin-18 [K05482]
  IL6 (101798321): interleukin-6 [K05405]
  101803817: interleukin-8 [K10030]
  106014932: interleukin-8-like isoform X1 [K10030]
  IL8 (101804010): interleukin-8 precursor [K10030]
  CCL26 (101800620): C-C motif chemokine 26 precursor [K12499]
  101804649: cathelicidin-2 [K13916]
  113839639: cathelicidin-3 [K13916]
  119715806: LOW QUALITY PROTEIN: cathelicidin-2-like [K13916]
  119716029: LOW QUALITY PROTEIN: cathelicidin-2-like [K13916]
  119713072: LOW QUALITY PROTEIN: cathelicidin-3-like [K13916]
  BD2 (101795872): antimicrobial peptide THP2 [K21100]
  MAP3K7 (101800996): LOW QUALITY PROTEIN: mitogen-activated protein kinase kinase kinase 7 [K04427; EC 2.7.11.25]
  TAB1 (101793675): TGF-beta-activated kinase 1 and MAP3K7-binding protein 1 [K04403]
  TAB2 (101790309): TGF-beta-activated kinase 1 and MAP3K7-binding protein 2 isoform X1 [K04404]
  TAB3 (101803382): TGF-beta-activated kinase 1 and MAP3K7-binding protein 3 isoform X1 [K12793]
  MAPK1 (101800319): mitogen-activated protein kinase 1 [K04371; EC 2.7.11.24]
  MAPK9 (101799011): mitogen-activated protein kinase 9 isoform X5 [K04440; EC 2.7.11.24]
  MAPK8 (101793594): mitogen-activated protein kinase 8 isoform X1 [K04440; EC 2.7.11.24]
  MAPK10 (106014314): mitogen-activated protein kinase 10 isoform X1 [K04440; EC 2.7.11.24]
  MAPK13 (101802116): mitogen-activated protein kinase 13 [K04441; EC 2.7.11.24]
  MAPK14 (101805023): mitogen-activated protein kinase 14 isoform X3 [K04441; EC 2.7.11.24]
  MAPK11 (101792057): mitogen-activated protein kinase 11 [K04441; EC 2.7.11.24]
  MAPK12 (101793591): mitogen-activated protein kinase 12 [K04441; EC 2.7.11.24]
  JUN (101796626): transcription factor AP-1 [K04448]
  ATG16L1 (101798409): autophagy-related protein 16-1 isoform X3 [K17890]
  ATG5 (101798467): autophagy protein 5 isoform X2 [K08339]
  ATG12 (101795525): ubiquitin-like protein ATG12 [K08336]
  GABARAPL2 (106019872): gamma-aminobutyric acid receptor-associated protein-like 2 [K08341]
  GABARAPL1 (101791448): gamma-aminobutyric acid receptor-associated protein-like 1 [K08341]
  MAP1LC3C (101793352): microtubule-associated proteins 1A/1B light chain 3C [K10435]
  MAP1LC3B (101798675): microtubule-associated proteins 1A/1B light chain 3B [K10435]
  MAP1LC3A (101798980): microtubule-associated proteins 1A/1B light chain 3A isoform X1 [K10435]
  113839860: microtubule-associated proteins 1A/1B light chain 3C-like [K10435]
  SUGT1 (101796628): protein SGT1 homolog isoform X1 [K12795]
  SHARPIN (119715750): sharpin [K10630; EC 2.3.2.31]
  XIAP (101796377): E3 ubiquitin-protein ligase XIAP isoform X1 [K04725; EC 2.3.2.27]
  ERBIN (101798352): erbin isoform X1 [K12796]
  BIRC2 (101793263): inhibitor of apoptosis protein [K16060]
  TRAF2 (101798982): TNF receptor-associated factor 2 isoform X2 [K03173; EC 2.3.2.27]
  TRAF5 (101797384): TNF receptor-associated factor 5 isoform X1 [K09849]
  TRAF6 (101802411): TNF receptor-associated factor 6 [K03175; EC 2.3.2.27]
  CARD9 (101789777): caspase recruitment domain-containing protein 9 isoform X3 [K12794]
  TNFAIP3 (101796300): tumor necrosis factor alpha-induced protein 3 [K11859; EC 3.4.19.12]
  MAVS (101794527): mitochondrial antiviral-signaling protein [K12648]
  TRAF3 (101796752): TNF receptor-associated factor 3 isoform X1 [K03174]
  TBK1 (101800085): serine/threonine-protein kinase TBK1 [K05410; EC 2.7.11.10]
  IKBKE (101800153): LOW QUALITY PROTEIN: inhibitor of nuclear factor kappa-B kinase subunit epsilon [K07211; EC 2.7.11.10]
  TANK (101798094): TRAF family member-associated NF-kappa-B activator [K12650]
  IRF7 (101795904): interferon regulatory factor 7 isoform X1 [K09447]
  101798847: interferon alpha-2 [K05414]
  101796052: interferon-like precursor [K05414]
  113840164: interferon-like [K05415]
  113840166: interferon [K05415]
  NLRX1 (101790490): NLR family member X1 [K12653]
  ANTXR2 (101805180): anthrax toxin receptor 2 [K20909]
  ANTXRL (101794618): anthrax toxin receptor-like isoform X1 [K20909]
  ANTXR1 (119713477): anthrax toxin receptor 1 isoform X1 [K20909]
  101789899: caspase-1 isoform X1 [K01370; EC 3.4.22.36]
  BCL2 (110352991): apoptosis regulator Bcl-2 isoform X1 [K02161]
  BCL2L1 (101803720): bcl-2-like protein 1 [K04570]
  CTSB (101794268): cathepsin B [K01363; EC 3.4.22.1]
  PANX1 (101790508): pannexin-1 [K03443]
  P2RX7 (101801281): P2X purinoceptor 7 [K05220]
  TRPM2 (101804620): transient receptor potential cation channel subfamily M member 2 isoform X1 [K04977; EC 3.6.1.13]
  TRPM7 (101796059): transient receptor potential cation channel subfamily M member 7 isoform X1 [K04982; EC 2.7.11.1]
  101798148: transient receptor potential cation channel subfamily V member 2 isoform X1 [K04971]
  CASR (101794634): LOW QUALITY PROTEIN: extracellular calcium-sensing receptor [K04612]
  GPRC6A (101792706): G-protein coupled receptor family C group 6 member A [K04622]
  PLCB2 (101804447): 1-phosphatidylinositol 4,5-bisphosphate phosphodiesterase beta-2 isoform X1 [K05858; EC 3.1.4.11]
  PLCB4 (101805172): 1-phosphatidylinositol 4,5-bisphosphate phosphodiesterase beta-4 isoform X2 [K05858; EC 3.1.4.11]
  PLCB1 (101790966): 1-phosphatidylinositol 4,5-bisphosphate phosphodiesterase beta-1 isoform X1 [K05858; EC 3.1.4.11]
  ITPR1 (101791594): inositol 1,4,5-trisphosphate receptor type 1 isoform X6 [K04958]
  ITPR2 (101791934): inositol 1,4,5-trisphosphate receptor type 2 isoform X1 [K04959]
  ITPR3 (101792202): LOW QUALITY PROTEIN: inositol 1,4,5-trisphosphate receptor type 3 [K04960]
  VDAC1 (101803948): voltage-dependent anion-selective channel protein 1 [K05862]
  VDAC2 (101791585): voltage-dependent anion-selective channel protein 2 isoform X1 [K15040]
  113840724: voltage-dependent anion-selective channel protein 2-like [K15040]
  113841418: voltage-dependent anion-selective channel protein 2-like [K15040]
  119716487: voltage-dependent anion-selective channel protein 2-like [K15040]
  VDAC3 (101789930): voltage-dependent anion-selective channel protein 3 isoform X2 [K15041]
  MCU (101790944): calcium uniporter protein, mitochondrial isoform X1 [K20858]
  RNASEL (101800595): 2-5A-dependent ribonuclease isoform X1 [K01165]
  DHX33 (101802081): ATP-dependent RNA helicase DHX33 [K17820; EC 5.6.2.6]
  MFN1 (101795088): mitofusin-1 [K21356; EC 3.6.5.-]
  MFN2 (101791051): mitofusin-2 [K06030; EC 3.6.5.-]
  RIPK1 (101801990): receptor-interacting serine/threonine-protein kinase 1 [K02861; EC 2.7.11.1]
  DNM1L (101796617): dynamin-1-like protein isoform X3 [K17065; EC 3.6.5.5]
  NAMPT (101800925): nicotinamide phosphoribosyltransferase isoform X1 [K03462; EC 2.4.2.12]
  CYBB (101792171): cytochrome b-245 heavy chain [K21421; EC 1.-.-.-]
  CYBA (119718137): cytochrome b-245 light chain [K08009]
  TXNIP (119713792): LOW QUALITY PROTEIN: thioredoxin-interacting protein [K20910]
  TXN2 (101795580): thioredoxin, mitochondrial [K03671]
  TXN (101804092): thioredoxin [K03671]
  NEK7 (101798885): serine/threonine-protein kinase Nek7 isoform X1 [K20876; EC 2.7.11.34]
  BRCC3 (101800040): lys-63-specific deubiquitinase BRCC36 [K11864; EC 3.4.19.-]
  HSP90AA1 (101800442): heat shock protein HSP 90-alpha [K04079]
  PSTPIP1 (101790362): proline-serine-threonine phosphatase-interacting protein 1 [K12804]
  101803161: caspase-8 isoform X1 [K04398; EC 3.4.22.61]
  CASP8 (106014283): caspase-8 [K04398; EC 3.4.22.61]
  FADD (101801863): FAS-associated death domain protein [K02373]
  NLRP3 (101795933): NACHT, LRR and PYD domains-containing protein 3 isoform X2 [K20865]
  PRKCD (101796703): protein kinase C delta type isoform X1 [K06068; EC 2.7.11.13]
  TP53BP1 (101789990): TP53-binding protein 1 isoform X9 [K20915]
  RHOA (101797910): transforming protein RhoA [K04513]
  PKN2 (101796580): serine/threonine-protein kinase N2 isoform X2 [K23691; EC 2.7.11.13]
  YWHAE (101794386): 14-3-3 protein epsilon isoform X1 [K06630]
  IFNAR1 (101790975): interferon alpha/beta receptor 1 [K05130]
  IFNAR2 (101804315): interferon alpha/beta receptor 2 isoform X1 [K05131]
  JAK1 (101794879): tyrosine-protein kinase JAK1 [K11217; EC 2.7.10.2]
  STAT1 (101795022): signal transducer and activator of transcription 1-alpha/beta isoform X1 [K11220]
  STAT2 (119714613): signal transducer and activator of transcription 2 [K11221]
  TLR4 (101799388): toll-like receptor 4 precursor [K10160]
  TICAM1 (101791305): TIR domain-containing adapter molecule 1 [K05842]
  MYD88 (101797621): myeloid differentiation primary response protein MyD88 [K04729]
  IRAK4 (101794110): interleukin-1 receptor-associated kinase 4 isoform X1 [K04733; EC 2.7.11.1]
  STING1 (101799156): stimulator of interferon genes protein isoform X1 [K12654]
